MapMan bin: RNA biosynthesis > DNA-dependent RNA polymerase complexes > RNA polymerase I complex
Species: Glycine max
Database: MapMan bin assignment (MapMan store resource 533)
Identifier: 15.1.1
Parent bin: RNA biosynthesis > DNA-dependent RNA polymerase complexes
Child terms with annotated genes: RNA biosynthesis > DNA-dependent RNA polymerase complexes > RNA polymerase I complex > subunit NRPA1 (2); RNA biosynthesis > DNA-dependent RNA polymerase complexes > RNA polymerase I complex > subunit NRPA2 (2); RNA biosynthesis > DNA-dependent RNA polymerase complexes > RNA polymerase I complex > subunit NRPA3 (2); RNA biosynthesis > DNA-dependent RNA polymerase complexes > RNA polymerase I complex > subunit NRPA5 (2); RNA biosynthesis > DNA-dependent RNA polymerase complexes > RNA polymerase I complex > subunit NRPA7 (2); RNA biosynthesis > DNA-dependent RNA polymerase complexes > RNA polymerase I complex > subunit NRPA9 (2); RNA biosynthesis > DNA-dependent RNA polymerase complexes > RNA polymerase I complex > subunit NRPA11 (2)

RNA biosynthesis > DNA-dependent RNA polymerase complexes > RNA polymerase I complex > subunit NRPA1 (2):
glyma.02g181200 LOC100779532

RNA biosynthesis > DNA-dependent RNA polymerase complexes > RNA polymerase I complex > subunit NRPA2 (2):
LOC100812761, LOC100814083

RNA biosynthesis > DNA-dependent RNA polymerase complexes > RNA polymerase I complex > subunit NRPA3 (2):
LOC100786622, LOC100818494

RNA biosynthesis > DNA-dependent RNA polymerase complexes > RNA polymerase I complex > subunit NRPA5 (2):
- LOC100306098 (uncharacterized LOC100306098)
- LOC100499667 (uncharacterized LOC100499667)

RNA biosynthesis > DNA-dependent RNA polymerase complexes > RNA polymerase I complex > subunit NRPA7 (2):
LOC100527229, LOC100816727

RNA biosynthesis > DNA-dependent RNA polymerase complexes > RNA polymerase I complex > subunit NRPA9 (2):
LOC100527489, glyma.19g179600

RNA biosynthesis > DNA-dependent RNA polymerase complexes > RNA polymerase I complex > subunit NRPA11 (2):
- LOC100500695 (uncharacterized LOC100500695)
- LOC100807892 (DNA-directed RNA polymerases I and III subunit RPAC2)
